One subsystem of Gemmobacter-aquarius (paromita98/RECONSTRUCTION-OF-GENOME-SCALE-METABOLIC-MODEL), a genome-scale metabolic model of Paragemmobacter aquarius: 14 reactions and 8 genes.

1. 4-hydroxybenzaldehyde:NAD+ oxidoreductase, EC 1.2.1.28
   H2O + NAD + p-Hydroxybenzaldehyde ⇌ 2 H+ + NADH + 4-Hydroxybenzoate  (cytosol)
   Genes: NZ_CP028918_1_1433931_1432498 or NZ_CP028918_1_498080_499537 or NZ_CP028918_1_542245_540866 or NZ_CP028918_1_722600_724018
   KEGG R01293; MetaNetX MNXR105209

2. Aromatic alcohol:NAD+ oxidoreductase, EC 1.1.1.90
   NAD + Phenylcarbinol ⇌ H+ + NADH + Benzaldehyde  (cytosol)
   KEGG R01487, R01763; MetaNetX MNXR96362

3. Benzaldehyde:NAD+ oxidoreductase, EC 1.2.1.29
   H2O + NAD + Benzaldehyde ⇌ 2 H+ + NADH + Benzoate  (cytosol)
   Genes: NZ_CP028918_1_1433937_1432510 or NZ_CP028918_1_2025746_2024340 or NZ_CP028918_1_2453757_2452324 or NZ_CP028918_1_498080_499537 or NZ_CP028918_1_542275_540935 or NZ_CP028918_1_722600_724018
   KEGG R01419, R01486; MetaNetX MNXR96365

4. cyclohexanol:NAD+ oxidoreductase, EC 1.1.1.90
   H+ + NADH + Cyclohexanone ⇌ NAD + Hexalin  (cytosol)
   KEGG R02229; MetaNetX MNXR107392

5. Phenylethylalcohol:NAD+ oxidoreductase, EC 1.1.1.1
   NAD + 2-phenylethanol ⇌ H+ + NADH + alpha-Tolualdehyde  (cytosol)
   KEGG R02611; MetaNetX MNXR95722

6. 4-Hydroxyphenylethanol:NAD+ oxidoreductase, EC 1.1.1.1
   NAD + Tyrosol ⇌ H+ + NADH + 4-Hydroxyphenylacetaldehyde  (cytosol)
   KEGG R04304; MetaNetX MNXR108795

7. p-Cumic alcohol:NAD+ oxidoreductase, EC 1.1.1.90
   NAD + p-Cumic alcohol ⇌ H+ + NADH + Cuminaldehyde  (cytosol)
   KEGG R05232; MetaNetX MNXR109408

8. 4-Methylbenzyl alcohol:NAD+ oxidoreductase, EC 1.1.1.90
   NAD + 4-Tolylcarbinol ⇌ H+ + NADH + p-Tolualdehyde  (cytosol)
   KEGG R05282; MetaNetX MNXR95030

9. p-Methylbenzaldehyde:NADP+ oxidoreductase, EC 1.2.1.28
   H2O + NADP + p-Tolualdehyde ⇌ 2 H+ + NADPH + Toluate  (cytosol)
   Genes: NZ_CP028918_1_1433931_1432498 or NZ_CP028918_1_498080_499537 or NZ_CP028918_1_542245_540866
   KEGG R05289; MetaNetX MNXR109459

10. Benzyl alcohol dehydrogenase, EC 1.1.1.90
   NAD + 3-methylbenzylalcohol ⇌ H+ + NADH + m-Tolualdehyde  (cytosol)
   KEGG R05347; MetaNetX MNXR94914

11. rxn03935, EC 1.2.1.28
   H2O + NADP + m-Tolualdehyde ⇌ 2 H+ + NADPH + m-toluate  (cytosol)
   Genes: NZ_CP028918_1_1433931_1432498 or NZ_CP028918_1_498080_499537 or NZ_CP028918_1_542245_540866
   KEGG R05664; MetaNetX MNXR109746

12. rxn03650, EC 1.1.1.90
   NAD + 2-Methylbenzyl alcohol ⇌ H+ + NADH + o-Tolualdehyde  (cytosol)
   KEGG R05348; MetaNetX MNXR109500

13. rxn03934, EC 1.2.1.28
   H2O + NADP + o-Tolualdehyde ⇌ 2 H+ + NADPH + o-Toluate  (cytosol)
   Genes: NZ_CP028918_1_1433931_1432498 or NZ_CP028918_1_498080_499537 or NZ_CP028918_1_542245_540866
   KEGG R05663; MetaNetX MNXR109745

14. 3-hydroxybenzaldehyde:NAD+ oxidoreductase, EC 1.2.1.28
   H2O + NAD + 3-Hydroxybenzaldehyde ⇌ 2 H+ + NADH + 3-Hydroxybenzoate  (cytosol)
   Genes: NZ_CP028918_1_1433931_1432498 or NZ_CP028918_1_498080_499537 or NZ_CP028918_1_542245_540866 or NZ_CP028918_1_722600_724018
   KEGG R07667; MetaNetX MNXR111262

Subsystem: toluene degradation to benzoate